Vangl1
Organism: Mus musculus (translated from human by orthology)
Evidence: text mining, prediction, high-throughput screens or automatic expansion of pathway diagrams; not curated as such by hand
Identifier: Q80Z96
Protein name: Vang-like protein 1

Text-mined or predicted regulation:
- Stat1 induces transcription of Vangl1 [ExTRI, PAZAR, DoRothEA confidence D; PMID 20098684]
- Transcription factors without a cited paper, each regulates transcription of Vangl1: Bach1, Fosl1, Nr5a2, Rara, Rbpj, Sox9, Tcf4 [ReMap, DoRothEA confidence D]; Ctcf [ARACNe-GTEx, PAZAR, DoRothEA confidence D]; E2f4, Egr1, Esr1, Fos, Foxa1, Gata3, Mitf, Runx1 [PAZAR, DoRothEA confidence D]; Ets1 [HOCOMOCO, PAZAR, DoRothEA confidence C]; Hnf4a [JASPAR, PAZAR, DoRothEA confidence C]; Tfap2c [PAZAR, ReMap, DoRothEA confidence B]